Organism: Aeromonas hydrophila subsp. hydrophila ATCC 7966. Proteins placed by automatic annotation (unreviewed entries).

Sub-pathway: CoA from (R)-pantothenate
Step 1 of 5: pantothenate kinase (EC 2.7.1.33). Genes: coaA (AHA_4039, A0KQB3)
  (R)-pantothenate + ATP = (R)-4'-phosphopantothenate + ADP + H(+) [RHEA:16373]
Step 3 of 5: phosphopantothenoylcysteine decarboxylase (EC 4.1.1.36); phosphopantothenate--cysteine ligase (CTP) (EC 6.3.2.5). Genes: coaBC (AHA_0159, A0KEM7)
  N-[(R)-4-phosphopantothenoyl]-L-cysteine + H(+) = (R)-4'-phosphopantetheine + CO2 [RHEA:16793]
  (R)-4'-phosphopantothenate + L-cysteine + CTP = N-[(R)-4-phosphopantothenoyl]-L-cysteine + CMP + diphosphate + H(+) [RHEA:19397]
Step 5 of 5: dephospho-CoA kinase (EC 2.7.1.24). Genes: coaE (AHA_3872, A0KPW0)
  3'-dephospho-CoA + ATP = ADP + CoA + H(+) [RHEA:18245]

Pathway: coenzyme A biosynthesis (cofactor biosynthesis) in Aeromonas hydrophila subsp. hydrophila ATCC 7966.
